Thiamine diphosphate biosynthesis in Actinomyces radicidentis

Class: Cofactor biosynthesis. Proteins placed by automatic annotation (unreviewed entries).

Sub-pathway: 4-amino-2-methyl-5-diphosphomethylpyrimidine from 5-amino-1-(5-phospho-D-ribosyl)imidazole
Step 2 of 3: hydroxymethylpyrimidine kinase (EC 2.7.1.49); phosphooxymethylpyrimidine kinase (EC 2.7.4.7). Genes: AXF14_11535 (A0A0X8JFV9)
  4-amino-5-hydroxymethyl-2-methylpyrimidine + ATP = 4-amino-2-methyl-5-(phosphooxymethyl)pyrimidine + ADP + H(+) [RHEA:23096]
  4-amino-2-methyl-5-(phosphooxymethyl)pyrimidine + ATP = 4-amino-2-methyl-5-(diphosphooxymethyl)pyrimidine + ADP [RHEA:19893]

Sub-pathway: 4-methyl-5-(2-phosphoethyl)-thiazole from 5-(2-hydroxyethyl)-4-methylthiazole
Step 1 of 1: hydroxyethylthiazole kinase (EC 2.7.1.50). Genes: thiM (AXF14_11545, A0A0X8JFV4)
  5-(2-hydroxyethyl)-4-methylthiazole + ATP = 4-methyl-5-(2-phosphooxyethyl)-thiazole + ADP + H(+) [RHEA:24212]

Sub-pathway: thiamine phosphate from 4-amino-2-methyl-5-diphosphomethylpyrimidine and 4-methyl-5-(2-phosphoethyl)-thiazole
Step 1 of 1: thiamine phosphate synthase (EC 2.5.1.3). Genes: thiE (AXF14_11540, A0A0X8JFU9)
  4-methyl-5-(2-phosphooxyethyl)-thiazole + 4-amino-2-methyl-5-(diphosphooxymethyl)pyrimidine + H(+) = thiamine phosphate + diphosphate [RHEA:22328]
  2-(2-carboxy-4-methylthiazol-5-yl)ethyl phosphate + 4-amino-2-methyl-5-(diphosphooxymethyl)pyrimidine + 2 H(+) = thiamine phosphate + CO2 + diphosphate [RHEA:47848]
  2-[(2R,5Z)-2-carboxy-4-methylthiazol-5(2H)-ylidene]ethyl phosphate + 4-amino-2-methyl-5-(diphosphooxymethyl)pyrimidine + 2 H(+) = thiamine phosphate + CO2 + diphosphate [RHEA:47844]

Sub-pathway: thiamine diphosphate from thiamine phosphate
Step 1 of 1: thiamine-phosphate kinase (EC 2.7.4.16). Genes: thiL (AXF14_12510, A0A0X8JHR5)
  thiamine phosphate + ATP = thiamine diphosphate + ADP [RHEA:15913]

Not placed at a step:
Member: pyridoxal kinase (EC 2.7.1.35). Genes: AXF14_04865 (A0A0X8JDT6)
  pyridoxal + ATP = pyridoxal 5'-phosphate + ADP + H(+) [RHEA:10224]
